A KEGG organism pathway
Organism: Methylosinus sporium (Prokaryotes > Bacteria > Alphaproteobacteria > Methylosinus)
Projected from a reference pathway through KEGG orthologs, so not all of it need apply to this organism.
Only part of this genome's gene assignments is listed here.

Reactions:
* D-Glucose 1-phosphate => CDP-glucose. CTP + D-Glucose 1-phosphate <=> Diphosphate + CDP-glucose (R00956, EC 2.7.7.33). Catalysed by glucose-1-phosphate cytidylyltransferase: rfbF (MSP5_001814).
* D-Glucose 6-phosphate <=> D-Fructose 6-phosphate (R00771, EC 5.3.1.9). Catalysed by glucose-6-phosphate isomerase: pgi (MSP5_001193).
* alpha,alpha'-Trehalose 6-phosphate => alpha,alpha-Trehalose. alpha,alpha'-Trehalose 6-phosphate + H2O <=> alpha,alpha-Trehalose + Orthophosphate (R02778, EC 3.1.3.12). Catalysed by trehalose 6-phosphate phosphatase: otsB (MSP5_002492).
* UDP-glucose => Cellulose. UDP-glucose + Cellulose <=> UDP + Cellulose (R02889, EC 2.4.1.12). Catalysed by cellulose synthase (UDP-forming): bcsA (MSP5_002925).

This pathway is Starch and sucrose metabolism - Methylosinus sporium.
KEGG pathway mspr00500
Class: Metabolism > Carbohydrate metabolism
